Organism: Marinomonas spartinae. Proteins placed by automatic annotation (unreviewed entries).

Sub-pathway: (S)-dihydroorotate from bicarbonate
Step 1 of 3: carbamoyl-phosphate synthase (glutamine-hydrolyzing) (EC 6.3.5.5); glutaminase (EC 3.5.1.2). Genes: carA_3 (MSP8886_04063, A0A1A8TTZ6)
  hydrogencarbonate + L-glutamine + 2 ATP + H2O = carbamoyl phosphate + L-glutamate + 2 ADP + phosphate + 2 H(+) [RHEA:18633]
  L-glutamine + H2O = L-glutamate + NH4(+) [RHEA:15889]
Step 1 of 3: carbamoyl-phosphate synthase (glutamine-hydrolyzing) (EC 6.3.5.5); carbamoyl-phosphate synthase (ammonia) (EC 6.3.4.16). Genes: carB (MSP8886_04064, A0A1A8TUL1)
  hydrogencarbonate + L-glutamine + 2 ATP + H2O = carbamoyl phosphate + L-glutamate + 2 ADP + phosphate + 2 H(+) [RHEA:18633]
  hydrogencarbonate + NH4(+) + 2 ATP = carbamoyl phosphate + 2 ADP + phosphate + 2 H(+) [RHEA:18029]
Step 2 of 3: aspartate carbamoyltransferase (EC 2.1.3.2). Genes: pyrB_1 (MSP8886_00605, A0A1A8T5Y9), pyrB_2 (MSP8886_03978, A0A1A8TV09)
  carbamoyl phosphate + L-aspartate = N-carbamoyl-L-aspartate + phosphate + H(+) [RHEA:20013]
Step 3 of 3: dihydroorotase (EC 3.5.2.3). Genes: pyrC_2 (MSP8886_03208, A0A1A8TPD9)
  (S)-dihydroorotate + H2O = N-carbamoyl-L-aspartate + H(+) [RHEA:24296]

Sub-pathway: orotate from (S)-dihydroorotate (quinone route)
Step 1 of 1: dihydroorotate dehydrogenase (quinone) (EC 1.3.5.2). Genes: pyrD (MSP8886_01776, A0A1A8TE55)
  (S)-dihydroorotate + a quinone = orotate + a quinol [RHEA:30187]

Sub-pathway: UMP from orotate
Step 1 of 2: orotate phosphoribosyltransferase (EC 2.4.2.10). Genes: pyrE (MSP8886_00639, A0A1A8T5N6)
  orotidine 5'-phosphate + diphosphate = orotate + 5-phospho-alpha-D-ribose 1-diphosphate [RHEA:10380]
Step 2 of 2: orotidine-5'-phosphate decarboxylase (EC 4.1.1.23). Genes: pyrF (MSP8886_01381, A0A1A8TA77)
  orotidine 5'-phosphate + H(+) = UMP + CO2 [RHEA:11596]

Pathway: UMP biosynthesis via de novo pathway (pyrimidine metabolism) in Marinomonas spartinae.
